AGORA2 Erwinia psidii IBSBF 435: Biotin metabolism
Organism: Erwinia psidii IBSBF 435
7 reactions and 9 genes.

1. 8-amino-7-oxononanoate synthase, EC 2.3.1.47
   L-alanine + H+ + Pimeloyl-CoA <=> 8-Amino-7-oxononanoate + CO2 + CoA  (cytosol)
   Genes: Erwinia_psidii_IBSBF_435__.RAST.CDS.4432

2. adenosylmethionine-8-amino-7-oxononanoate transaminase, EC 2.6.1.62
   8-Amino-7-oxononanoate + S-Adenosyl-L-methionine <=> S-Adenosyl-4-methylthio-2-oxobutanoate + 7,8-Diaminononanoate  (cytosol)
   Genes: Erwinia_psidii_IBSBF_435__.RAST.CDS.4434

3. dethiobiotin synthase, EC 6.3.3.3
   ATP + CO2 + 7,8-Diaminononanoate => ADP + Dethiobiotin + 3 H+ + phosphate  (cytosol)
   Genes: Erwinia_psidii_IBSBF_435__.RAST.CDS.3831 or Erwinia_psidii_IBSBF_435__.RAST.CDS.4430

4. Biotin synthase, EC 2.8.1.6
   S-Adenosyl-L-methionine + Dethiobiotin + Sulfur => Biotin + 5-Deoxyadenosine + H+ + L-methionine  (cytosol)
   Genes: Erwinia_psidii_IBSBF_435__.RAST.CDS.4433

5. Biotin sulfoxide reductase, EC 1.-.-.-
   d-biotin d-sulfoxide + H+ + NADH => Biotin + H2O + NAD+  (cytosol)
   Genes: Erwinia_psidii_IBSBF_435__.RAST.CDS.1498

6. Biotin sulfoxide reductase, EC 1.-.-.-
   d-biotin d-sulfoxide + H+ + NADPH => Biotin + H2O + NADP+  (cytosol)
   Genes: Erwinia_psidii_IBSBF_435__.RAST.CDS.1498

7. biotin-carboxyl-carrier-protein:carbon-dioxide ligase (ADP-forming)
   Holocarboxylase (biotin covalent bound to Lys residue of apoC) + ATP + Bicarbonate => ADP + Carboxybiotin-carboxyl-carrier protein + H+ + phosphate  (cytosol)
   Genes: Erwinia_psidii_IBSBF_435__.RAST.CDS.1027 and unknown gene and Erwinia_psidii_IBSBF_435__.RAST.CDS.1026 and Erwinia_psidii_IBSBF_435__.RAST.CDS.4745